Organism: Amborella trichopoda
Source: MapMan bin assignment (PLAZA 5.0)

Genes assigned to this bin (1):
- ATR0767G233

MapMan bin: Chromatin organisation > DNA methylation > RNA-directed DNA methylation (RdDM) pathway > endoribonuclease (DCL3)
Identifier: 12.5.1.8
Parent bin: Chromatin organisation > DNA methylation > RNA-directed DNA methylation (RdDM) pathway
